Porphyrin and chlorophyll metabolism in Candidatus Nitrosopelagicus brevis
Subsystem of KBase model GCF_000812185.1, a genome-scale metabolic model of Candidatus Nitrosopelagicus brevis. It holds 32 reactions and 22 genes.
The model file names no subsystems; reactions are grouped by the subsystem or pathway that their identifiers have in BiGG, VMH, KEGG or MetaCyc, so a group may be only a fragment of its pathway.

1. S-Adenosyl-L-methionine:precorrin-4 C20-methyltransferase, EC 2.1.1.130
   S-Adenosyl-L-methionine + Precorrin 2 <-> S-Adenosyl-homocysteine + H+ + Precorrin 3A  (cytosol)
   Genes: cobI [T478_RS00270]
   KEGG R03948

2. cobalt-precorrin-4 methyltransferase, EC 2.1.1.133
   S-Adenosyl-L-methionine + Cobalt-precorrin 4 <-> S-Adenosyl-homocysteine + H+ + Cobalt-precorrin 5  (cytosol)
   Genes: cobM [T478_RS00275]
   KEGG R05810

3. S-adenosyl-L-methionine:precorrin-4 C11 methyltransferase, EC 2.1.1.133
   S-Adenosyl-L-methionine + Precorrin 4 <-> S-Adenosyl-homocysteine + H+ + Precorrin 5  (cytosol)
   Genes: cobM [T478_RS00275]
   KEGG R05181

4. S-Adenosyl-L-methionine:precorrin-3B C17-methyltransferase, EC 2.1.1.131
   S-Adenosyl-L-methionine + Precorrin 3B <-> S-Adenosyl-homocysteine + 2 H+ + Precorrin 4  (cytosol)
   Genes: cobJ [T478_RS07135]
   KEGG R05180

5. precorrin-3B C17-methyltransferase, EC 2.1.1.131
   S-Adenosyl-L-methionine + Cobalt-precorrin 3 <-> S-Adenosyl-homocysteine + Cobalt-precorrin 4  (cytosol)
   Genes: cobJ [T478_RS07135]
   KEGG R05809

6. 5-aminolevulinate hydro-lyase (adding 5-aminolevulinate and cyclizing; porphobilinogen-forming), EC 4.2.1.24
   2 5-Aminolevulinate -> 2 H2O + H+ + Porphobilinogen  (cytosol)
   Genes: hemB [T478_RS02255]
   KEGG R00036

7. porphobilinogen:(4-[2-carboxyethyl]-3-[carboxymethyl]pyrrol-2-yl)methyltransferase (hydrolysing), EC 2.5.1.61, 4.3.1.8
   H2O + 4 Porphobilinogen -> 4 NH3 + Hydroxymethylbilane  (cytosol)
   Genes: hemC [T478_RS02165]
   KEGG R00084

8. Hydroxymethylbilane hydro-lyase(cyclizing), EC 4.2.1.75
   Hydroxymethylbilane <-> H2O + UroporphyrinogenIII  (cytosol)
   Genes: T478_RS02175
   KEGG R03165

9. Uroporphyrinogen-III carboxy-lyase, EC 4.1.1.37
   4 H+ + UroporphyrinogenIII -> 4 CO2 + CoproporphyrinogenIII  (cytosol)
   KEGG R03197

10. L-threonine-O-3-phosphate carboxy-lyase, EC 4.1.1.81
   H+ + L-Threonine phosphate -> CO2 + (R)-1-Aminopropan-2-yl phosphate  (cytosol)
   Genes: hisC [T478_RS06430]
   KEGG R06530

11. adenosylcobyric acid:(R)-1-aminopropan-2-yl phosphate ligase, EC 6.3.1.10
   ATP + (R)-1-Aminopropan-2-yl phosphate + Adenosylcobyric acid <-> ADP + Phosphate + H+ + Adenosyl cobinamide phosphate  (cytosol)
   Genes: T478_RS06420
   KEGG R06529

12. Adenosyl cobinamide phosphate guanyltransferase, EC 2.7.7.62
   GTP + Adenosyl cobinamide phosphate -> PPi + H+ + Adenosylcobinamide-GDP  (cytosol)
   KEGG R05222

13. Adenosylcobalamin 5'-phosphate synthase, EC 2.7.8.26
   alpha-Ribazole + Adenosylcobinamide-GDP <-> H+ + GMP + Calomide  (cytosol)
   Genes: cobS [T478_RS06415]
   KEGG R05223

14. (S)-4-Amino-5-oxopentanoate 4,5-aminomutase, EC 5.4.3.8
   5-Aminolevulinate <-> L-Glutamate1-semialdehyde  (cytosol)
   Genes: T478_RS02840 and hemL [T478_RS02160]
   KEGG R02272

15. L-glutamate-semialdehyde: NADP+ oxidoreductase(L-glutamyl-tRNA(Glu)-forming), EC 1.2.1.70
   NADPH + H+ + L-Glutamyl-tRNA-Glu <-> NADP + L-Glutamate1-semialdehyde + tRNA-Glu  (cytosol)
   Genes: hemA [T478_RS02270] and T478_RS05810
   KEGG R04109

16. L-Glutamate:tRNA(Glu) ligase (AMP-forming), EC 6.1.1.17, 6.1.1.24
   ATP + L-Glutamate + tRNA-Glu -> PPi + AMP + H+ + L-Glutamyl-tRNA-Glu  (cytosol)
   Genes: gltX [T478_RS01160]
   KEGG R05578

17. precorrin-8X methylmutase, EC 5.4.1.2, 5.4.99.60
   2 H+ + Cobalt-precorrin 8 <-> Cobyrinate  (cytosol)
   Genes: T478_RS00440
   KEGG R05814

18. cob(II)yrinic acid-a,c-diamide:FMN oxidoreductase, EC 1.16.8.1
   FMNH2 + 2 Cob(II)yrinate diamide <-> FMN + 3 H+ + 2 Cob(I)yrinate diamide  (cytosol)
   Genes: bluB [T478_RS07060]
   KEGG R05218

19. ATP:cob(I)yrinic acid-a,c-diamide Cobeta-adenosyltransferase, EC 2.5.1.17
   ATP + H+ + Cob(I)yrinate diamide <-> Triphosphate + Adenosyl cobyrinate diamide  (cytosol)
   Genes: cobO [T478_RS00430]
   KEGG R05220

20. ATP:cobinamide Cobeta-adenosyltransferase, EC 2.5.1.17
   ATP + H+ + Cobinamide <-> Triphosphate + Adenosyl cobinamide  (cytosol)
   Genes: cobO [T478_RS00430]
   KEGG R07268

21. adenosylcobyric acid:(R)-1-aminopropan-2-ol ligase (ADP-forming), EC 6.3.1.10
   ATP + 1-Aminopropan-2-ol + Adenosylcobyric acid <-> ADP + Phosphate + H+ + Adenosyl cobinamide  (cytosol)
   Genes: T478_RS06420
   KEGG R07302

22. Adenosyl cobinamide kinase, EC 2.7.1.156
   ATP + Adenosyl cobinamide -> ADP + H+ + Adenosyl cobinamide phosphate  (cytosol)
   KEGG R05221

23. adenosylcobyric acid synthase (glutamine-hydrolysing), EC 6.3.5.10
   4 H2O + 4 ATP + 4 L-Glutamine + Adenosyl cobyrinate diamide <-> 4 ADP + 4 Phosphate + 4 L-Glutamate + 4 H+ + Adenosylcobyric acid  (cytosol)
   Genes: T478_RS06425
   KEGG R05225

24. Nicotinate-nucleotide:dimethylbenzimidazole phospho-D-ribosyltransferase, EC 2.4.2.21
   Nicotinate ribonucleotide + Dimethylbenzimidazole <-> H+ + Niacin + alpha-Ribazole 5'-phosphate  (cytosol)
   Genes: cobT [T478_RS01255]
   KEGG R04148

25. alpha-ribazole 5-phosphate phosphatase, EC 3.1.3.73
   H2O + alpha-Ribazole 5'-phosphate -> Phosphate + alpha-Ribazole  (cytosol)
   KEGG R04594

26. Precorrin 8X 11,12-methylmutase, EC 5.4.1.2, 5.4.99.61
   3 H+ + Precorrin 8 <-> Hydrogenobyrinate  (cytosol)
   Genes: T478_RS00440
   KEGG R05177

27. Protoporphyrinogen-IX:oxygen oxidoreductase, EC 1.3.3.4
   3 O2 + 2 ProtoporphyrinogenIX -> 6 H2O + 2 Protoporphyrin  (cytosol)
   KEGG R03222

28. protoheme ferro-lyase (protoporphyrin-forming), EC 4.99.1.1
   Protoporphyrin + Fe2+ -> Heme + 2 H+  (cytosol)
   KEGG R00310

29. protoheme IX farnesyltransferase, EC 2.5.1.-
   H2O + Heme + Farnesyldiphosphate <-> PPi + H+ + hemeO  (cytosol)
   Genes: cyoE [T478_RS06445] and T478_RS02480
   KEGG R07411

30. S-Adenosyl-L-methionine:uroporphyrin-III C-methyltransferase, EC 1.3.1.76
   NAD + Precorrin 2 -> NADH + 2 H+ + Sirohydrochlorin  (cytosol)
   KEGG R03947

31. sirohydrochlorin cobalt-lyase, EC 4.99.1.3
   Co2+ + Sirohydrochlorin <-> 2 H+ + Cobalt-precorrin 2  (cytosol)
   Genes: T478_RS00445
   KEGG R05807

32. S-Adenosyl-L-methionine:uroporphyrin-III C-methyltransferase, EC 4.99.1.4
   Sirohydrochlorin + Fe2+ -> 2 H+ + Siroheme  (cytosol)
   KEGG R02864